Chlorophyll biosynthesis in Nostoc flagelliforme CCNUN1

Class: Porphyrin-containing compound metabolism. Proteins placed by automatic annotation (unreviewed entries).

Member: magnesium chelatase (EC 6.6.1.1). Genes: COO91_03514 (A0A2K8SQ28), COO91_07328 (A0A2K8T0X1)
  protoporphyrin IX + Mg(2+) + ATP + H2O = Mg-protoporphyrin IX + ADP + phosphate + 3 H(+) [RHEA:13961]
Other members. Genes: COO91_04669 (A0A2K8ST93)
